Organism: Tessaracoccus oleiagri. Proteins placed by automatic annotation (unreviewed entries).

Member: anhydro-N-acetylmuramic acid kinase (EC 2.7.1.170). Genes: anmK (SAMN04488242_2608, A0A1G9MG95)
  1,6-anhydro-N-acetyl-beta-muramate + ATP + H2O = N-acetyl-D-muramate 6-phosphate + ADP + H(+) [RHEA:24952]

Pathway: peptidoglycan recycling (cell wall biogenesis) in Tessaracoccus oleiagri.
